EMBL GEMs Comamonas granuli NBRC 101663: genome-scale metabolic model of Comamonas granuli NBRC 101663
Built automatically with CarveMe from the RefSeq genome (Machado et al. 2018, PMID 30192979).

The model has 1498 reactions, 1094 metabolites and 773 genes. Metabolites by compartment: cytosol 814, periplasm 181, extracellular space 99.
The model file names no subsystems; reactions are grouped by the subsystem or pathway that their identifiers have in BiGG, VMH, KEGG or MetaCyc, so a group may be only a fragment of its pathway.

Subsystems (reactions, genes):
- Glycerophospholipid metabolism: 169, 18
- Cofactor and Prosthetic Group Biosynthesis: 130, 116
- Transport, Inner Membrane: 118, 77
- Exchange and demand reactions: 102, 0
- Cell Envelope Biosynthesis: 93, 37
- Nucleotide Salvage Pathway: 78, 61
- Membrane Lipid Metabolism: 57, 41
- Alternate Carbon Metabolism: 53, 54
- Transport: 44, 46
- Lipopolysaccharide Biosynthesis / Recycling: 41, 23
- Inorganic Ion Transport and Metabolism: 37, 26
- Murein Recycling: 31, 20
- Arginine and proline metabolism: 31, 27
- Transport, Outer Membrane Porin: 30, 1
- Oxidative Phosphorylation: 25, 31
- PHAs Metabolism: 24, 2
- Purine and Pyrimidine Biosynthesis: 22, 21
- Transport, extracellular: 21, 12
- Tyrosine, Tryptophan, and Phenylalanine Metabolism: 21, 25
- Valine, leucine, and isoleucine metabolism: 19, 19
- Methionine Metabolism: 17, 15
- Glycolysis / Gluconeogenesis: 17, 19
- Lysine metabolism: 16, 8
- Reactions with no subsystem: 16, 12
- Cysteine Metabolism: 14, 16
- Histidine metabolism: 14, 16
- Threonine and Lysine Metabolism: 13, 16
- Folate Metabolism: 13, 12
- Transport, Outer Membrane: 11, 3
- Citric Acid Cycle: 11, 17
- Murein Biosynthesis: 11, 9
- Glycine and Serine Metabolism: 10, 14
- Alanine and Aspartate Metabolism: 9, 14
- Aromatic Compound degradation: 8, 2
- Tyrosine metabolism: 7, 4
- Valine, leucine and isoleucine degradation: 7, 8
- Pentose phosphate pathway: 7, 6
- Anaplerotic Reactions: 7, 9
- 4 hydroxyphenylacetate catabolism: 6, 2
- Lipids: 6, 3
- Vitamins and Cofactor Biosynthesis: 6, 4
- Glutamate metabolism: 6, 8
- Pyruvate metabolism: 5, 6
- Amino acids and related molecules: 5, 1
- Sulfur metabolism: 4, 5
- Nitrogen metabolism: 4, 3
- Methylglyoxal Metabolism: 4, 3
- NAD Metabolism: 4, 3
- Fatty Acid Degradation: 3, 4
- Propanoate metabolism: 3, 5
- Butanoate metabolism: 3, 3
- Nucleotides and nucleic acids: 3, 1
- TCA cycle: 3, 3
- Fatty acid activation: 3, 5
- Fructose and mannose metabolism: 3, 3
- Carbohydrates and related molecules: 3, 2
- Glycine, serine, alanine, and threonine metabolism: 3, 3
- Purine synthesis: 2, 1
- Amino Acid Metabolism: 2, 3
- Aromatic Compounds Degradation, Toluene Pathway: 2, 1
- Other Amino Acid Metabolism: 2, 1
- Nucleotides: 2, 1
- cyanophycin metabolism: 2, 1
- Pyrimidine metabolism: 2, 2
- Purine metabolism: 2, 0
- Folate biosynthesis: 2, 1
- Pyrimidine catabolism: 2, 1
- Riboflavin metabolism: 2, 2
- Central Metabolism: 2, 4
- Glyoxylate and dicarboxylate metabolism: 2, 5
- Glyoxylate Metabolism: 2, 1
- Glutathione metabolism: 2, 2
- Terpenoid backbone biosynthesis: 2, 2
- Biomass and maintenance functions: 2, 3
- Gluconeogenesis: 2, 2
- Benzoate degradation: 1, 2
- Urea cycle and metabolism of amino groups: 1, 2
- Aminosugars metabolism: 1, 0
- Carbohydrate Metabolism: 1, 0
- Coenzymes and prosthetic groups: 1, 1
- Purine metabolism (De novo): 1, 2
- IMP Biosynthesis: 1, 2
- Urea cycle/amino group metabolism: 1, 1
- Alternate Carbon and Nitrogen source, Amines and Polyamines Metabolism: 1, 0
- Membrane Metabolism: 1, 0
- Glycerolipid metabolism: 1, 2
- Calvin cycle/Pentose phosphate pathway: 1, 1
- Channel-type facilitator: 1, 4
- Nucleotide Metabolism: 1, 1
- Polyprenyl Metabolism: 1, 1
- 1 2 Propanediol Catabolism: 1, 0
- Energy Metabolism: 1, 1
- Other: 1, 0
- Membrane bioenergetics: 1, 0
- Fatty Acid Metabolism: 1, 0
- Respiration: 1, 1
- PEP-dependent transporter: 1, 0
- Secondary transporters: 1, 0
- Glycine, serine and threonine metabolism: 1, 2
- Alanine, aspartate and glutamate metabolism: 1, 1
- Oxidoreduction of electron transfer metabolites: 1, 1
- SUCC transport: 1, 1
- Lipopolysaccharide biosynthesis: 1, 0
- Cofactor and Prosthetic Group Metabolism: 1, 5
- ATP-driven transport: 1, 9
- Tryptophan metabolism: 1, 2

Biomass reaction Biomass reaction: 0.000215957 10-Formyltetrahydrofolate + 0.497466 L-Alanine + 0.000215957 S-Adenosyl-L-methionine + 0.286451 L-Arginine + 0.233442 L-Asparagine + 0.233442 L-Aspartate + 52.4155 ATP + 0.00504062 Calcium + 0.00504062 Chloride + 0.000557809 Coenzyme A + 9.68419e-05 Co2+ + 0.129292 CTP + 0.000686609 Cu2+ + 0.0886878 L-Cysteine + 0.0253397 DATP + 0.0261638 DCTP + 0.0261638 DGTP + 0.0253397 DTTP + 0.000215957 Flavin adenine dinucleotide oxidized + 0.00650293 Fe2+ + 0.00756142 Fe3+ + 0.254849 L-Glutamine + 0.254849 L-Glutamate + 0.59329 Glycine + 0.208303 GTP + 47.0666 H2O + 0.0917461 L-Histidine + 0.281354 L-Isoleucine + 0.189029 Potassium + 0.436303 L-Leucine + 0.332324 L-Lysine + 0.148832 L-Methionine + 0.00840103 Magnesium + 0.000215957 5,10-Methylenetetrahydrofolate + 0.000669178 Mn2+ + 9.68419e-05 Menaquinol 8 + 0.00177318 Nicotinamide adenine dinucleotide + 0.000432883 Nicotinamide adenine dinucleotide phosphate + 0.179414 L-Phenylalanine + 0.214074 L-Proline + 0.000215957 Pyridoxal 5'-phosphate + 0.000215957 Riboflavin + 0.208977 L-Serine + 0.004201 Sulfate + 0.000215957 5,6,7,8-Tetrahydrofolate + 0.000215957 Thiamine diphosphate + 0.245675 L-Threonine + 0.0550478 L-Tryptophan + 0.133541 L-Tyrosine + 0.0968419 Undecaprenyl-diphospho-N-acetylmuramoyl-(N-acetylglucosamine)-L-ala-D-glu-meso-2,6-diaminopimeloyl-D-ala-D-ala + 0.139553 UTP + 0.409798 L-Valine + 0.000330231 Zinc => 52.2462 ADP + 52.2462 H+ + 52.242 Phosphate + 0.749462 Diphosphate